Tyrosine-protein kinase Lck (Tyrosine-protein kinase Fyn, FYN, UniProt A0JNB0)

Organism: Bos taurus
EC: 2.7.10.2

Function
Non-receptor tyrosine-protein kinase that plays a role in many biological processes including regulation of cell growth and survival, cell adhesion, integrin-mediated signaling, cytoskeletal remodeling, cell motility, immune response and axon guidance. Inactive FYN is phosphorylated on its C-terminal tail within the catalytic domain. Following activation by PKA, the protein subsequently associates with PTK2/FAK1, allowing PTK2/FAK1 phosphorylation, activation and targeting to focal adhesions. Involved in the regulation of cell adhesion and motility through phosphorylation of CTNNB1 (beta-catenin) and CTNND1 (delta-catenin). Regulates cytoskeletal remodeling by phosphorylating several proteins including the actin regulator WAS and the microtubule-associated proteins MAP2 and MAPT. Promotes cell survival by phosphorylating AGAP2/PIKE-A and preventing its apoptotic cleavage. Participates in signal transduction pathways that regulate the integrity of the glomerular slit diaphragm (an essential part of the glomerular filter of the kidney) by phosphorylating several slit diaphragm components including NPHS1, KIRREL1 and TRPC6. Plays a role in neural processes by phosphorylating DPYSL2, a multifunctional adapter protein within the central nervous system, ARHGAP32, a regulator for Rho family GTPases implicated in various neural functions, and SNCA, a small pre-synaptic protein. Participates in the downstream signaling pathways that lead to T-cell differentiation and proliferation following T-cell receptor (TCR) stimulation. Phosphorylates PTK2B/PYK2 in response to T-cell receptor activation. Also participates in negative feedback regulation of TCR signaling through phosphorylation of PAG1, thereby promoting interaction between PAG1 and CSK and recruitment of CSK to lipid rafts. CSK maintains LCK and FYN in an inactive form. Promotes CD28-induced phosphorylation of VAV1.

Regulation
[T cell receptor:T-cell surface glycoprotein CD3] activates (+) Tyrosine-protein kinase Lck